EMBL GEMs Mizugakiibacter sediminis skMP5: Nucleotide Salvage Pathway
Organism: Mizugakiibacter sediminis skMP5
89 reactions and 58 genes.
The model file names no subsystems; reactions are grouped by the subsystem or pathway that their identifiers have in BiGG, VMH, KEGG or MetaCyc, so a group may be only a fragment of its pathway.

1. 2',3'-cyclic-nucleotide phosphodiesterase (UMP) (periplasm) (23PDE2pp), EC 3.1.4.16
   2',3'-Cyclic UMP + H2O => 3'-UMP + H+  (periplasm)
   Genes: WP_062534771.1

2. 3'-nucleotidase (UMP) (periplasm) (3NTD2pp), EC 3.1.3.6
   3'-UMP + H2O => Phosphate + Uridine  (periplasm)
   Genes: WP_062534771.1

3. 2',3'-cyclic-nucleotide phosphodiesterase (CMP) (periplasm) (23PDE4pp), EC 3.1.4.16
   2',3'-Cyclic CMP + H2O => 3'-cmp + H+  (periplasm)
   Genes: WP_062534771.1

4. 3'-nucleotidase (CMP) (periplasm) (3NTD4pp), EC 3.1.3.6
   3'-cmp + H2O => Cytidine + Phosphate  (periplasm)
   Genes: WP_062534771.1

5. 2',3'-cyclic-nucleotide phosphodiesterase (AMP) (periplasm) (23PDE7pp), EC 3.1.4.16
   2',3'-Cyclic AMP + H2O => 3'-AMP + H+  (periplasm)
   Genes: WP_062534771.1

6. 3'-nucleotidase (AMP) (periplasm) (3NTD7pp), EC 3.1.3.6
   3'-AMP + H2O => Adenosine + Phosphate  (periplasm)
   Genes: WP_062534771.1

7. 2',3'-cyclic-nucleotide phosphodiesterase (GMP) (periplasm) (23PDE9pp), EC 3.1.4.16
   2',3'-Cyclic GMP + H2O => 3'-GMP + H+  (periplasm)
   Genes: WP_062534771.1

8. 3'-nucleotidase (GMP) (periplasm) (3NTD9pp), EC 3.1.3.6
   3'-GMP + H2O => Guanosine + Phosphate  (periplasm)
   Genes: WP_062534771.1

9. Adenylate kinase (ADK1), EC 2.7.4.3
   AMP + ATP <=> 2 ADP  (cytosol)
   Genes: WP_062534715.1

10. Adentylate kinase (GTP) (ADK3), EC 2.7.4.4
   AMP + GTP <=> ADP + GDP  (cytosol)
   Genes: WP_062534715.1

11. Adenylate cyclase (ADNCYC), EC 4.6.1.1
   ATP => CAMP + Diphosphate  (cytosol)
   Genes: WP_062534368.1

12. 3',5'-cyclic-nucleotide phosphodiesterase (PDE1), EC 3.1.4.53
   CAMP + H2O => AMP + H+  (cytosol)
   Genes: WP_062534283.1 or WP_062537496.1 or WP_062537740.1

13. AMP nucleosidase (AMPN), EC 3.2.2.4
   AMP + H2O => Adenine + Alpha-D-Ribose 5-phosphate  (cytosol)
   Genes: WP_062534882.1

14. Adenine deaminase (ADD), EC 3.5.4.2
   Adenine + H+ + H2O => Hypoxanthine + Ammonium  (cytosol)
   Genes: WP_062537325.1 or WP_082306604.1

15. Hypoxanthine dehydrogenase (HXAND), EC 1.17.1.4
   H2O + Hypoxanthine + NAD+ => H+ + NADH + Xanthine  (cytosol)
   Genes: WP_062534104.1 or WP_062537259.1

16. Purine-nucleoside phosphorylase (Xanthosine) (PUNP7), EC 2.4.2.1
   Phosphate + Xanthosine <=> Alpha-D-Ribose 1-phosphate + Xanthine  (cytosol)

17. Purine-nucleoside phosphorylase (Guanosine) (PUNP3), EC 2.4.2.15
   Guanosine + Phosphate <=> Guanine + Alpha-D-Ribose 1-phosphate  (cytosol)

18. Guanine phosphoribosyltransferase (GUAPRT), EC 2.4.2.8
   Guanine + 5-Phospho-alpha-D-ribose 1-diphosphate => GMP + Diphosphate  (cytosol)
   Genes: WP_062533906.1

19. Guanylate kinase (GMP:ATP) (GK1), EC 2.7.4.8
   ATP + GMP <=> ADP + GDP  (cytosol)
   Genes: WP_062536528.1

20. 5'-nucleotidase (GMP) (NTD9), EC 3.1.3.5
   GMP + H2O => Guanosine + Phosphate  (cytosol)
   Genes: WP_062536980.1

21. Guanosine kinase (GSNK), EC 2.7.1.73
   ATP + Guanosine => ADP + GMP + H+  (cytosol)

22. Xanthine dehydrogenase (XAND), EC 1.17.1.4
   H2O + NAD+ + Xanthine => H+ + NADH + Urate  (cytosol)
   Genes: WP_062534104.1 or WP_062537259.1

23. Hypoxanthine phosphoribosyltransferase (Hypoxanthine) (HXPRT), EC 2.4.2.8
   Hypoxanthine + 5-Phospho-alpha-D-ribose 1-diphosphate => IMP + Diphosphate  (cytosol)
   Genes: WP_062533906.1

24. 5'-nucleotidase (IMP) (NTD11), EC 3.1.3.5
   H2O + IMP => Inosine + Phosphate  (cytosol)
   Genes: WP_062536980.1

25. Inosine hydrolase (INSH), EC 3.2.2.8
   H2O + Inosine => Hypoxanthine + D-Ribose  (cytosol)
   Genes: WP_062536509.1

26. Purine-nucleoside phosphorylase (Deoxyinosine) (PUNP6), EC 2.4.2.4
   Deoxyinosine + Phosphate <=> 2-Deoxy-D-ribose 1-phosphate + Hypoxanthine  (cytosol)

27. Deoxyuridine phosphorylase (DURIPP), EC 2.4.2.4
   Deoxyuridine + Phosphate <=> 2-Deoxy-D-ribose 1-phosphate + Uracil  (cytosol)

28. Ap4A synthetase (AP4AS), EC 2.7.7
   2 ATP + H+ => P1,P4-Bis(5'-adenosyl) tetraphosphate + Diphosphate  (cytosol)
   Genes: WP_062537595.1

29. Ap4A hydrolase (AP4AH), EC 3.6.1.41
   P1,P4-Bis(5'-adenosyl) tetraphosphate + H2O => 2 ADP + 2 H+  (cytosol)
   Genes: WP_062536280.1

30. ATP amine hydrolysis (spontaneous) (ATPHs), EC 3.5.4.18
   ATP + H+ + H2O => ITP + Ammonium  (cytosol)
   Genes: none (spontaneous)

31. Adentylate kinase (ITP) (ADK4)
   AMP + ITP <=> ADP + IDP  (cytosol)
   Genes: WP_062534715.1

32. Nucleoside-triphosphatase (ITP) (NTP10), EC 3.6.1.5
   H2O + ITP => H+ + IDP + Phosphate  (cytosol)
   Genes: WP_062534896.1

33. Nucleoside triphosphate pyrophosphorylase (itp) (NTPP9), EC 3.6.1.8
   H2O + ITP => H+ + IMP + Diphosphate  (cytosol)
   Genes: WP_062536534.1

34. Cytosine deaminase (CSND), EC 3.5.4.1
   Cytosine + H+ + H2O => Ammonium + Uracil  (cytosol)
   Genes: WP_062537518.1

35. Cytidylate kinase (CMP) (CYTK1), EC 2.7.4.25
   ATP + CMP <=> ADP + CDP  (cytosol)
   Genes: WP_082306646.1

36. Nucleoside-diphosphate kinase (ATP:CDP) (NDPK3), EC 2.7.4.6
   ATP + CDP <=> ADP + CTP  (cytosol)
   Genes: WP_062537529.1

37. Nucleoside-triphosphatase (CTP) (NTP5), EC 3.6.1.5
   CTP + H2O => CDP + H+ + Phosphate  (cytosol)
   Genes: WP_062534896.1

38. Ribonucleoside-diphosphate reductase (CDP) (RNDR3), EC 1.17.4.1
   CDP + Reduced thioredoxin => DCDP + H2O + Oxidized thioredoxin  (cytosol)
   Genes: WP_062535093.1 or WP_062536640.1 or WP_062536745.1

39. Cytidylate kinase (dCMP) (CYTK2), EC 2.7.4.25
   ATP + DCMP <=> ADP + DCDP  (cytosol)
   Genes: WP_082306646.1

40. Nucleoside-diphosphate kinase (ATP:dCDP) (NDPK7), EC 2.7.4.6
   ATP + DCDP <=> ADP + DCTP  (cytosol)
   Genes: WP_062537529.1

41. DCTP deaminase (DCTPD), EC 3.5.4.13
   DCTP + H+ + H2O => DUTP + Ammonium  (cytosol)
   Genes: WP_062535232.1

42. DUTP diphosphatase (DUTPDP), EC 3.6.1.23
   DUTP + H2O => DUMP + H+ + Diphosphate  (cytosol)
   Genes: WP_062533949.1

43. 5'-nucleotidase (dUMP) (NTD1), EC 3.1.3.89
   DUMP + H2O => Deoxyuridine + Phosphate  (cytosol)
   Genes: WP_062536644.1 or WP_062536980.1

44. Deoxyuridine kinase (ATP:Deoxyuridine) (DURIK1), EC 2.7.1.21
   ATP + Deoxyuridine => ADP + DUMP + H+  (cytosol)
   Genes: WP_062534010.1 or WP_062537318.1

45. Thymidylate synthase (TMDS), EC 2.1.1.45
   DUMP + 5,10-Methylenetetrahydrofolate => 7,8-Dihydrofolate + DTMP  (cytosol)
   Genes: WP_062534990.1 or WP_062535138.1

46. DTMP kinase (DTMPK), EC 2.7.4.9
   ATP + DTMP <=> ADP + DTDP  (cytosol)
   Genes: WP_062534243.1

47. Nucleoside-diphosphate kinase (ATP:dTDP) (NDPK4), EC 2.7.4.6
   ATP + DTDP <=> ADP + DTTP  (cytosol)
   Genes: WP_062537529.1

48. Nucleoside triphosphate pyrophosphorylase (dttp) (NTPP7), EC 3.6.1.19
   DTTP + H2O => DTMP + H+ + Diphosphate  (cytosol)
   Genes: WP_062534963.1

49. 5'-nucleotidase (dTMP) (NTD5), EC 3.1.3.89
   DTMP + H2O => Phosphate + Thymidine  (cytosol)
   Genes: WP_062536644.1 or WP_062536980.1

50. Thymidine kinase (ATP:thymidine) (TMDK1), EC 2.7.1.21
   ATP + Thymidine => ADP + DTMP + H+  (cytosol)
   Genes: WP_062534010.1 or WP_062537318.1

51. Uridylate kinase (dUMP) (URIDK2r), EC 2.7.4.9
   ATP + DUMP <=> ADP + DUDP  (cytosol)
   Genes: WP_062537134.1

52. Nucleoside-diphosphate kinase (ATP:dUDP) (NDPK6), EC 2.7.4.6
   ATP + DUDP <=> ADP + DUTP  (cytosol)
   Genes: WP_062537529.1

53. Nucleoside triphosphate pyrophosphorylase (dctp) (NTPP3), EC 3.6.1.65
   DCTP + H2O => DCMP + H+ + Diphosphate  (cytosol)
   Genes: WP_062534963.1 or WP_062534994.1

54. 5'-nucleotidase (dCMP) (NTD3), EC 3.1.3.89
   DCMP + H2O => Deoxycytidine + Phosphate  (cytosol)
   Genes: WP_062536980.1

55. Nucleoside triphosphate pyrophosphorylase (ctp) (NTPP4), EC 3.6.1.8
   CTP + H2O => CMP + H+ + Diphosphate  (cytosol)
   Genes: WP_062534963.1 or WP_062534994.1

56. Diguanylate cyclase (DGUNC)
   2 GTP => 2 Diphosphate + Cyclic diguanosine monophosphate  (cytosol)
   Genes: WP_062534095.1 or WP_062534485.1 or WP_062535174.1 or WP_062536205.1 or WP_062536571.1 or WP_062536896.1 or WP_062537515.1 or WP_062537720.1 or WP_062537721.1 or WP_062537753.1 or WP_082306420.1 or WP_082306437.1 or WP_082306459.1 or WP_082306534.1 or WP_082306674.1 or WP_082306678.1 or WP_082306701.1 or WP_082306703.1 or WP_082306704.1

57. GTP amine hydrolysis (spontaneous) (GTPHs)
   GTP + H+ + H2O => Ammonium + XTP  (cytosol)
   Genes: none (spontaneous)

58. Nucleoside triphosphate pyrophosphorylase (xtp) (NTPP11), EC 3.6.1.66
   H2O + XTP => H+ + Diphosphate + Xanthosine 5'-phosphate  (cytosol)
   Genes: WP_062536534.1

59. 5'-nucleotidase (XMP) (NTD10), EC 3.1.3.5
   H2O + Xanthosine 5'-phosphate => Phosphate + Xanthosine  (cytosol)
   Genes: WP_062536980.1

60. Xanthosine hydrolase (XTSNH), EC 3.2.2.1
   H2O + Xanthosine => D-Ribose + Xanthine  (cytosol)
   Genes: WP_062536509.1

61. Guanylate cyclase (GUACYC), EC 4.6.1.2
   GTP => 3',5'-Cyclic GMP + Diphosphate  (cytosol)
   Genes: WP_062534368.1

62. 3',5'-cyclic-nucleotide phosphodiesterase (PDE4), EC 3.1.4.35
   3',5'-Cyclic GMP + H2O => GMP + H+  (cytosol)
   Genes: WP_062534283.1 or WP_062537496.1

63. Linear diguanylate phosphodiesterase (LDGUNPD)
   H2O + 5-Phosphoguanylyl(3->5)guanosine => 2 GMP + H+  (cytosol)

64. Nucleoside-diphosphate kinase (ATP:GDP) (NDPK1), EC 2.7.4.6
   ATP + GDP <=> ADP + GTP  (cytosol)
   Genes: WP_062537529.1

65. Nucleoside-diphosphate kinase (ATP:UDP) (NDPK2), EC 2.7.4.6
   ATP + UDP <=> ADP + UTP  (cytosol)
   Genes: WP_062537529.1

66. Nucleoside triphosphate pyrophosphorylase (utp) (NTPP8), EC 3.6.1.8
   H2O + UTP => H+ + Diphosphate + UMP  (cytosol)
   Genes: WP_062534963.1

67. 5'-nucleotidase (UMP) (NTD2), EC 3.1.3.5
   H2O + UMP => Phosphate + Uridine  (cytosol)
   Genes: WP_062536644.1 or WP_062536980.1

68. UMP kinase (UMPK), EC 2.7.4.4
   ATP + UMP <=> ADP + UDP  (cytosol)
   Genes: WP_062537134.1 or WP_082306646.1

69. Nicotinate-nucleotide adenylyltransferase (NNATr), EC 2.7.7.18
   ATP + H+ + Nicotinate D-ribonucleotide <=> Deamino-NAD+ + Diphosphate  (cytosol)
   Genes: WP_062536752.1

70. 5'-nucleotidase (CMP) (NTD4), EC 3.1.3.91
   CMP + H2O => Cytidine + Phosphate  (cytosol)
   Genes: WP_062536980.1

71. 5'-nucleotidase (AMP) (NTD7), EC 3.1.3.5
   AMP + H2O => Adenosine + Phosphate  (cytosol)
   Genes: WP_062536980.1

72. Adenosine kinase (ADNK1), EC 2.7.1.74
   Adenosine + ATP => ADP + AMP + H+  (cytosol)
   Genes: WP_062534715.1 or WP_062536670.1

73. Nucleoside-triphosphatase (GTP) (NTP3), EC 3.6.5.6
   GTP + H2O => GDP + H+ + Phosphate  (cytosol)
   Genes: WP_062534896.1

74. Nucleoside triphosphate pyrophosphorylase (gtp) (NTPP2), EC 3.6.1.8
   GTP + H2O => GMP + H+ + Diphosphate  (cytosol)
   Genes: WP_062534963.1 or WP_062534994.1

75. Nucleoside triphosphate pyrophosphorylase (atp) (NTPP6), EC 3.6.1.8
   ATP + H2O => AMP + H+ + Diphosphate  (cytosol)
   Genes: WP_062534963.1

76. Ribonucleoside-diphosphate reductase (ADP) (RNDR1), EC 1.17.4.1
   ADP + Reduced thioredoxin => DADP + H2O + Oxidized thioredoxin  (cytosol)
   Genes: WP_062535093.1 or WP_062536640.1 or WP_062536745.1

77. Deoxyadenylate kinase (DADK), EC 2.7.4.3
   ATP + DAMP <=> ADP + DADP  (cytosol)
   Genes: WP_062534715.1 or WP_062535048.1

78. Nucleoside-diphosphate kinase (ATP:dADP) (NDPK8), EC 2.7.4.6
   ATP + DADP <=> ADP + DATP  (cytosol)
   Genes: WP_062537529.1

79. DATP amine hydrolysis (spontaneous) (DATPHs)
   DATP + H+ + H2O => DITP + Ammonium  (cytosol)
   Genes: none (spontaneous)

80. Nucleoside triphosphate pyrophosphorylase (ditp) (NTPP10), EC 3.6.1.66
   DITP + H2O => DIMP + H+ + Diphosphate  (cytosol)
   Genes: WP_062536534.1

81. 5'-nucleotidase (dIMP) (NTD12)
   DIMP + H2O => Deoxyinosine + Phosphate  (cytosol)
   Genes: WP_062536980.1

82. Nucleoside triphosphate pyrophosphorylase (datp) (NTPP5), EC 3.6.1.19
   DATP + H2O => DAMP + H+ + Diphosphate  (cytosol)
   Genes: WP_062534963.1

83. 5'-nucleotidase (dAMP) (NTD6), EC 3.1.3.89
   DAMP + H2O => Deoxyadenosine + Phosphate  (cytosol)
   Genes: WP_062536980.1

84. Ribonucleoside-diphosphate reductase (GDP) (RNDR2), EC 1.17.4.1
   GDP + Reduced thioredoxin => DGDP + H2O + Oxidized thioredoxin  (cytosol)
   Genes: WP_062535093.1 or WP_062536640.1 or WP_062536745.1

85. Deoxyguanylate kinase (dGMP:ATP) (DGK1), EC 2.7.4.8
   ATP + DGMP <=> ADP + DGDP  (cytosol)
   Genes: WP_062536528.1

86. Nucleoside-diphosphate kinase (ATP:dGDP) (NDPK5), EC 2.7.4.6
   ATP + DGDP <=> ADP + DGTP  (cytosol)
   Genes: WP_062537529.1

87. Nucleoside triphosphate pyrophosphorylase (dgtp) (NTPP1), EC 3.6.1.19
   DGTP + H2O => DGMP + H+ + Diphosphate  (cytosol)
   Genes: WP_062534963.1 or WP_062534994.1

88. 5'-nucleotidase (dGMP) (NTD8), EC 3.1.3.89
   DGMP + H2O => Deoxyguanosine + Phosphate  (cytosol)
   Genes: WP_062536980.1

89. Ribonucleoside-diphosphate reductase (UDP) (RNDR4), EC 1.17.4.1
   Reduced thioredoxin + UDP => DUDP + H2O + Oxidized thioredoxin  (cytosol)
   Genes: WP_062535093.1 or WP_062536640.1 or WP_062536745.1